# Cellular respiration > oxidative phosphorylation > alternative NAD(P)H dehydrogenase activities > mitochondrial uncoupling protein (PUMP)

Organism: Medicago truncatula
Source: MapMan bin assignment (PLAZA 5.0)

Genes assigned to this bin (3):
- Medtr4g018750
- Medtr3g462140
- Medtr7g066690

Identifier: 2.4.2.3
Parent bin: Cellular respiration > oxidative phosphorylation > alternative NAD(P)H dehydrogenase activities
